Organism: Kribbella capetownensis. Proteins placed by automatic annotation (unreviewed entries).

Member: enoyl-[acyl-carrier-protein] reductase (NADH) (EC 1.3.1.9). Genes: fabI (E0H75_15455, A0A4R0K465)
  a 2,3-saturated acyl-[ACP] + NAD(+) = a (2E)-enoyl-[ACP] + NADH + H(+) [RHEA:10240]

Pathway: mycolic acid biosynthesis (lipid metabolism) in Kribbella capetownensis.
